Pathway: Taurine and hypotaurine metabolism - Eubacterium limosum
KEGG pathway elim00430
Organism: Eubacterium limosum (Prokaryotes > Bacteria > Clostridia > Eubacterium)
Projected from a reference pathway through KEGG orthologs, so not all of it need apply to this organism.
Class: Metabolism > Metabolism of other amino acids

[Phosphate acetyltransferase-acetate kinase pathway, acetyl-CoA => acetate (module M00579, complete in this genome)]
(1) Acetyl-CoA <=> Acetyl phosphate. Acetyl-CoA + Orthophosphate <=> CoA + Acetyl phosphate (R00230, EC 2.3.1.8). Catalysed by putative phosphotransacetylase: B2M23_06165, B2M23_09570.
(2) Acetyl phosphate <=> Acetate. ATP + Acetate <=> ADP + Acetyl phosphate (R00315, EC 2.7.2.1). Catalysed by acetate kinase: B2M23_14425.

[Further reactions]
L-Cysteate => Taurine. L-Cysteate <=> Taurine + CO2 (R01682, EC 4.1.1.15). Catalysed by glutamate decarboxylase: B2M23_12555.
L-Glutamate => 2-Oxoglutarate. L-Glutamate + NAD+ + H2O <=> 2-Oxoglutarate + Ammonia + NADH + H+ (R00243, EC 1.4.1.2). Catalysed by glutamate dehydrogenase: B2M23_12815.
3-Sulfino-L-alanine => Hypotaurine. 3-Sulfino-L-alanine <=> Hypotaurine + CO2 (R02466, EC 4.1.1.15). Catalysed by glutamate decarboxylase: B2M23_12555.

[Compounds on the reference map, across all species]
Pyruvate; Acetyl-CoA; L-Glutamate; 2-Oxoglutarate; Acetate; L-Alanine; Acetaldehyde; Sulfite; L-Cysteine; Acetyl phosphate; Taurine; L-Cysteate; Hypotaurine; Sulfoacetaldehyde; 3-Sulfino-L-alanine; Cysteamine; Taurocyamine; N-Phosphotaurocyamine; Taurocholate; 2-Hydroxyethanesulfonate; 5-L-Glutamyl-taurine; Aminoacetaldehyde; Sulfoacetate; Sulfoacetyl-CoA

[Modules complete in this genome]
Phosphate acetyltransferase-acetate kinase pathway, acetyl-CoA => acetate (M00579)

[Related pathways]
Cysteine and methionine metabolism; Cyanoamino acid metabolism; Glutathione metabolism; Pyruvate metabolism; Sulfur metabolism
